Organism: Phyllostachys edulis
Source: MapMan bin assignment (PLAZA 5.0)

Genes assigned to this bin (2):
- PH02Gene39887
- PH02Gene50862

MapMan bin: Protein modification > lipidation > Cys-linked prenylation > farnesyl-L-cysteine lyase (FLCY)
Identifier: 18.3.2.2
Parent bin: Protein modification > lipidation > Cys-linked prenylation
